DNA replication in Gemmobacter megaterium

Class: Genetic information processing. Proteins placed by automatic annotation (unreviewed entries).

Member: ribonucleoside-diphosphate reductase (EC 1.17.4.1). Genes: SAMN05421774_106124 (A0A1N7PTI2), SAMN05421774_106125 (A0A1N7PTZ2)
  a 2'-deoxyribonucleoside 5'-diphosphate + [thioredoxin]-disulfide + H2O = a ribonucleoside 5'-diphosphate + [thioredoxin]-dithiol [RHEA:23252]
